Clusters of the STRING functional association network
Organism: Pseudomonas parafulva
Each line gives the genes, then the name.

AIZ31514.1, AIZ31525.1, AIZ31532.1, AIZ35515.1, AIZ31811.1, AIZ32032.1, AIZ32057.1, AIZ32084.1, AIZ32138.1, AIZ32207.1, AIZ32260.1, AIZ32332.1, AIZ32333.1, AIZ32383.1, cysB, AIZ32538.1, AIZ32539.1, AIZ32540.1, AIZ32541.1, AIZ32612.1, AIZ32734.1, AIZ32840.1, AIZ35580.1, AIZ32894.1, AIZ32928.1, AIZ32951.1, AIZ32971.1, AIZ32979.1, AIZ33080.1, AIZ33121.1, AIZ33132.1, AIZ33157.1, AIZ33257.1, AIZ33535.1, AIZ35620.1, AIZ33668.1, AIZ33757.1, AIZ33792.1, AIZ33849.1, AIZ34160.1, AIZ34232.1, AIZ34741.1, AIZ34794.1, AIZ34806.1, AIZ34890.1, AIZ34893.1, AIZ35683.1, AIZ35004.1, AIZ35017.1, AIZ35690.1, AIZ35065.1, AIZ35067.1, AIZ35158.1, AIZ35159.1, AIZ35160.1, AIZ35305.1, AIZ35343.1 -> Bacterial regulatory helix-turn-helix protein, lysR family
AIZ31514.1, AIZ31525.1, AIZ31532.1, AIZ35515.1, AIZ31811.1, AIZ32032.1, AIZ32057.1, AIZ32084.1, AIZ32138.1, AIZ32207.1, AIZ32260.1, AIZ32332.1, AIZ32333.1, AIZ32538.1, AIZ32539.1, AIZ32540.1, AIZ32541.1, AIZ32612.1, AIZ32734.1, AIZ32840.1, AIZ35580.1, AIZ32894.1, AIZ32928.1, AIZ32951.1, AIZ32971.1, AIZ32979.1, AIZ33080.1, AIZ33121.1, AIZ33132.1, AIZ33157.1, AIZ33257.1, AIZ33535.1, AIZ35620.1, AIZ33668.1, AIZ33757.1, AIZ33792.1, AIZ33849.1, AIZ34160.1, AIZ34232.1, AIZ34741.1, AIZ34794.1, AIZ34806.1, AIZ34890.1, AIZ34893.1, AIZ35683.1, AIZ35004.1, AIZ35017.1, AIZ35690.1, AIZ35065.1, AIZ35067.1, AIZ35305.1, AIZ35343.1 -> Bacterial regulatory helix-turn-helix protein, lysR family
AIZ31514.1, AIZ31525.1, AIZ31532.1, AIZ35515.1, AIZ31811.1, AIZ32032.1, AIZ32057.1, AIZ32084.1, AIZ32138.1, AIZ32207.1, AIZ32260.1, AIZ32332.1, AIZ32333.1, AIZ32538.1, AIZ32612.1, AIZ32734.1, AIZ32840.1, AIZ35580.1, AIZ32894.1, AIZ32928.1, AIZ32951.1, AIZ32971.1, AIZ32979.1, AIZ33080.1, AIZ33121.1, AIZ33132.1, AIZ33157.1, AIZ33257.1, AIZ33535.1, AIZ35620.1, AIZ33668.1, AIZ33757.1, AIZ33792.1, AIZ33849.1, AIZ34160.1, AIZ34232.1, AIZ34741.1, AIZ34794.1, AIZ34806.1, AIZ34890.1, AIZ34893.1, AIZ35683.1, AIZ35004.1, AIZ35017.1, AIZ35690.1, AIZ35305.1, AIZ35343.1 -> Bacterial regulatory helix-turn-helix protein, lysR family
AIZ31514.1, AIZ31525.1, AIZ31532.1, AIZ35515.1, AIZ31811.1, AIZ32032.1, AIZ32057.1, AIZ32084.1, AIZ32138.1, AIZ32260.1, AIZ32538.1, AIZ32612.1, AIZ32734.1, AIZ35580.1, AIZ32894.1, AIZ32928.1, AIZ32951.1, AIZ32971.1, AIZ32979.1, AIZ33080.1, AIZ33121.1, AIZ33132.1, AIZ33157.1, AIZ33257.1, AIZ33535.1, AIZ35620.1, AIZ33668.1, AIZ33849.1, AIZ34160.1, AIZ34232.1, AIZ34741.1, AIZ34794.1, AIZ34806.1, AIZ34890.1, AIZ34893.1, AIZ35683.1, AIZ35017.1, AIZ35690.1, AIZ35305.1, AIZ35343.1 -> LysR substrate binding domain
AIZ31532.1, AIZ35515.1, AIZ31811.1, AIZ32032.1, AIZ32057.1, AIZ32084.1, AIZ32138.1, AIZ32260.1, AIZ32538.1, AIZ32612.1, AIZ32734.1, AIZ35580.1, AIZ32928.1, AIZ32951.1, AIZ32971.1, AIZ32979.1, AIZ33080.1, AIZ33121.1, AIZ33132.1, AIZ33257.1, AIZ33535.1, AIZ35620.1, AIZ33668.1, AIZ33849.1, AIZ34160.1, AIZ34232.1, AIZ34741.1, AIZ34794.1, AIZ34806.1, AIZ34893.1, AIZ35683.1, AIZ35017.1, AIZ35690.1, AIZ35305.1, AIZ35343.1 -> LysR substrate binding domain
AIZ31532.1, AIZ31811.1, AIZ32032.1, AIZ32057.1, AIZ32138.1, AIZ32260.1, AIZ32538.1, AIZ32612.1, AIZ35580.1, AIZ32928.1, AIZ32951.1, AIZ32971.1, AIZ33080.1, AIZ33121.1, AIZ33132.1, AIZ33257.1, AIZ33535.1, AIZ33668.1, AIZ34160.1, AIZ34232.1, AIZ34741.1, AIZ34806.1, AIZ34893.1, AIZ35017.1, AIZ35305.1, AIZ35343.1 -> LysR substrate binding domain
AIZ31811.1, AIZ32138.1, AIZ32612.1, AIZ32928.1, AIZ32971.1, AIZ33121.1, AIZ33132.1, AIZ33257.1, AIZ33535.1, AIZ33668.1, AIZ34160.1, AIZ34741.1, AIZ34893.1, AIZ35017.1, AIZ35343.1 -> LysR substrate binding domain
AIZ32612.1, AIZ33121.1, AIZ33668.1, AIZ34160.1, AIZ35343.1 -> LysR substrate binding domain
AIZ31811.1, AIZ32138.1, AIZ32928.1, AIZ32971.1, AIZ33257.1, AIZ34893.1, AIZ35017.1 -> Positive regulation of hydrolase activity, and LysR substrate binding domain
AIZ31532.1, AIZ32032.1, AIZ32057.1, AIZ32538.1, AIZ32951.1, AIZ34806.1, AIZ35305.1 -> LysR substrate binding domain
AIZ32084.1, AIZ32734.1, AIZ32979.1, AIZ33849.1, AIZ35683.1, AIZ35690.1 -> LysR substrate binding domain
AIZ32152.1, def, fmt, trkA, AIZ34908.1 -> Potassium transport, and Formyl transferase, C-terminal domain
AIZ32769.1, AIZ32770.1, azoR-2, AIZ32772.1, AIZ32773.1 -> Mixed, incl. Chlorhexidine efflux transporter, and Oxidoreductase activity, acting on NAD(P)H, NAD(P) as acceptor
AIZ34070.1, AIZ34071.1, AIZ34072.1, AIZ34073.1, AIZ34074.1 -> Mixed, incl. PrpF protein, and Citrate transport
AIZ34045.1, AIZ34046.1, AIZ34047.1, AIZ34330.1, AIZ34331.1, AIZ34332.1 -> Programmed cell death, and ATP-dependent protease La (LON) substrate-binding domain
AIZ31918.1, AIZ31919.1, AIZ32973.1, AIZ32974.1, AIZ32975.1, AIZ34291.1 -> Mixed, incl. Beta-lactamase, and Lipase activity
AIZ33298.1, AIZ33301.1, AIZ33302.1, AIZ33303.1, AIZ35428.1, AIZ35429.1, AIZ35430.1 -> Mixed, incl. Glyoxalase III activity, and Protein of unknown function (DUF3077)
AIZ31529.1, AIZ31530.1, AIZ32045.1, AIZ32250.1, AIZ32255.1, AIZ32301.1, AIZ32334.1, AIZ32335.1, AIZ32513.1, AIZ32518.1, AIZ32794.1, AIZ32795.1, AIZ35577.1, garD, AIZ32820.1, AIZ32821.1, AIZ32822.1, AIZ32834.1, AIZ32898.1, AIZ32899.1, AIZ35582.1, AIZ32964.1, AIZ35595.1, AIZ35596.1, AIZ33047.1, AIZ33048.1, AIZ33123.1, AIZ33124.1, AIZ33142.1, AIZ33558.1, AIZ33559.1, AIZ33560.1, AIZ33640.1, AIZ35627.1, AIZ33682.1, AIZ33683.1, AIZ33684.1, AIZ33858.1, AIZ33859.1, AIZ33860.1, AIZ33861.1, AIZ33862.1, AIZ33863.1, AIZ33864.1, AIZ33865.1, AIZ33866.1, AIZ34041.1, AIZ34237.1, AIZ34238.1, AIZ34812.1, alr, AIZ34815.1, AIZ35073.1, AIZ35427.1 -> Mixed, incl. Helix_turn_helix gluconate operon transcriptional repressor, and Degradation of aromatic compounds
AIZ32045.1, AIZ32250.1, AIZ32255.1, AIZ32301.1, AIZ32334.1, AIZ32335.1, AIZ32513.1, AIZ32794.1, AIZ32795.1, AIZ35577.1, garD, AIZ32820.1, AIZ32821.1, AIZ32822.1, AIZ32834.1, AIZ32898.1, AIZ32899.1, AIZ35582.1, AIZ32964.1, AIZ35595.1, AIZ35596.1, AIZ33047.1, AIZ33048.1, AIZ33558.1, AIZ33559.1, AIZ33560.1, AIZ33640.1, AIZ35627.1, AIZ33682.1, AIZ33683.1, AIZ33684.1, AIZ34041.1, AIZ35073.1, AIZ35427.1 -> Mixed, incl. This entry represents the C-terminal ligand binding domain of many members of the GntR family. This domain probably binds to a range of effector molecules that regulate the transcription of genes through the action of the N-terminal DNA-binding ..., and Bacterial transcriptional regulator
AIZ32045.1, AIZ32250.1, AIZ32255.1, AIZ32301.1, AIZ32334.1, AIZ32335.1, AIZ32513.1, AIZ35577.1, AIZ32834.1, AIZ32964.1, AIZ35595.1, AIZ33640.1, AIZ34041.1, AIZ35073.1, AIZ35427.1 -> This entry represents the C-terminal ligand binding domain of many members of the GntR family. This domain probably binds to a range of effector molecules that regulate the transcription of genes through the action of the N-terminal DNA-binding ..., and Bacterial transcriptional regulator
AIZ32045.1, AIZ32250.1, AIZ32255.1, AIZ32301.1, AIZ32334.1, AIZ32335.1, AIZ32513.1, AIZ32834.1, AIZ35073.1, AIZ35427.1 -> This entry represents the C-terminal ligand binding domain of many members of the GntR family. This domain probably binds to a range of effector molecules that regulate the transcription of genes through the action of the N-terminal DNA-binding ...
AIZ32045.1, AIZ32255.1, AIZ32301.1, AIZ32513.1, AIZ35073.1 -> This entry represents the C-terminal ligand binding domain of many members of the GntR family. This domain probably binds to a range of effector molecules that regulate the transcription of genes through the action of the N-terminal DNA-binding ...
AIZ32794.1, AIZ32795.1, garD, AIZ32820.1, AIZ32821.1, AIZ32822.1, AIZ35596.1, AIZ33047.1, AIZ33048.1, AIZ33558.1, AIZ33559.1, AIZ33560.1, AIZ35627.1, AIZ33682.1, AIZ33683.1, AIZ33684.1 -> Mixed, incl. Aldaric acid catabolic process, and Phenol-containing compound catabolic process
garD, AIZ32820.1, AIZ32821.1, AIZ32822.1, AIZ33558.1, AIZ33559.1, AIZ33560.1 -> Mixed, incl. Aldaric acid catabolic process, and Gamma-glutamyl-gamma-aminobutyrate hydrolase activity
AIZ35596.1, AIZ33047.1, AIZ33048.1, AIZ35627.1, AIZ33682.1, AIZ33683.1, AIZ33684.1 -> Mixed, incl. Phenol-containing compound catabolic process, and Voltage-dependent anion channel
AIZ31529.1, AIZ31530.1, AIZ32518.1, AIZ33123.1, AIZ33124.1, AIZ33142.1, AIZ33858.1, AIZ33859.1, AIZ33860.1, AIZ33861.1, AIZ33862.1, AIZ33863.1, AIZ33864.1, AIZ33865.1, AIZ33866.1, AIZ34237.1, AIZ34238.1, AIZ34812.1, alr, AIZ34815.1 -> Mixed, incl. Degradation of aromatic compounds, and Coenzyme A transferase
AIZ31529.1, AIZ31530.1, AIZ32518.1, AIZ33123.1, AIZ33858.1, AIZ33859.1, AIZ33860.1, AIZ33861.1, AIZ33862.1, AIZ33863.1, AIZ33864.1, AIZ33865.1, AIZ33866.1, AIZ34238.1 -> Degradation of aromatic compounds, and Coenzyme A transferase
AIZ32518.1, AIZ33858.1, AIZ33859.1, AIZ33860.1, AIZ34238.1 -> Degradation of aromatic compounds
AIZ31586.1, murJ, lspA, AIZ31602.1, AIZ31693.1, AIZ31730.1, murA, AIZ32180.1, zipA, AIZ32312.1, mrdA, ftsB, ftsZ, ftsA, ftsQ, ddl, murC, murG, ftsW, murD, mraY, murF, murE, ftsI, ftsL, rsmH, mraZ, AIZ34315.1, lipA, lipB, AIZ34318.1, AIZ34319.1, rlpA, AIZ34321.1, mrdB, mrdA-2, rlmH, rsfS, AIZ34328.1, AIZ34329.1, ftsE, AIZ35126.1, mtgA, AIZ35144.1, AIZ35149.1, AIZ35468.1 -> Mixed, incl. Peptidoglycan biosynthesis, and Cell division site
AIZ33861.1, AIZ33862.1, AIZ33863.1, AIZ33864.1, AIZ33865.1, AIZ33866.1 -> Mixed, incl. Coenzyme A transferase, and Helix_turn_helix isocitrate lyase regulation
AIZ31586.1, murJ, lspA, AIZ31602.1, AIZ31693.1, AIZ31730.1, murA, AIZ32180.1, zipA, mrdA, ftsB, ftsZ, ftsA, ftsQ, ddl, murC, murG, ftsW, murD, mraY, murF, murE, ftsI, ftsL, rsmH, mraZ, mrdB, mrdA-2, ftsE, AIZ35126.1, mtgA, AIZ35144.1, AIZ35149.1, AIZ35468.1 -> Peptidoglycan biosynthesis, and Cell division site
AIZ33124.1, AIZ33142.1, AIZ34237.1, AIZ34812.1, alr, AIZ34815.1 -> Mixed, incl. Alanine metabolic process, and Cupin domain
AIZ31879.1, AIZ31880.1, AIZ31881.1, AIZ31882.1, AIZ34224.1, AIZ34225.1, AIZ34226.1, AIZ34227.1, AIZ34228.1, AIZ34229.1, AIZ34230.1, AIZ34231.1 -> Mixed, incl. C4-dicarboxylate transport, and C5-Branched dibasic acid metabolism
AIZ34227.1, AIZ34228.1, AIZ34229.1, AIZ34230.1, AIZ34231.1 -> C5-Branched dibasic acid metabolism, and Propionate metabolic process, methylcitrate cycle
AIZ31693.1, AIZ31730.1, murA, AIZ32180.1, zipA, mrdA, ftsB, ftsZ, ftsA, ftsQ, ddl, murC, murG, ftsW, murD, mraY, murF, murE, ftsI, ftsL, rsmH, mraZ, mrdB, mrdA-2, ftsE, AIZ35126.1, mtgA, AIZ35144.1 -> Peptidoglycan synthesis, and Cell division site
AIZ31693.1, AIZ31730.1, murA, AIZ32180.1, mrdA, ftsZ, ftsA, ddl, murC, murG, ftsW, murD, mraY, murF, murE, ftsI, rsmH, mraZ, mrdB, mrdA-2, mtgA -> Peptidoglycan synthesis, and Reproduction
AIZ31709.1, AIZ31710.1, AIZ35518.1, AIZ31711.1, AIZ32516.1, AIZ32517.1, AIZ32519.1, AIZ32520.1, AIZ32521.1, AIZ32522.1, AIZ32523.1, AIZ32524.1, AIZ32537.1, AIZ32577.1, AIZ32669.1, AIZ33058.1, AIZ35601.1, AIZ33273.1, AIZ33274.1, AIZ33275.1, AIZ33276.1, AIZ33277.1, AIZ33278.1, AIZ33641.1, AIZ34581.1, AIZ34583.1, lcdH, AIZ34585.1, AIZ34733.1, AIZ34894.1, AIZ35092.1 -> Mixed, incl. Aminobenzoate degradation, and Carnitine catabolic process
AIZ32516.1, AIZ32517.1, AIZ32519.1, AIZ32520.1, AIZ32521.1, AIZ32522.1, AIZ32523.1, AIZ32524.1, AIZ32537.1, AIZ32577.1, AIZ32669.1, AIZ33058.1, AIZ33273.1, AIZ33274.1, AIZ33275.1, AIZ33276.1, AIZ33277.1, AIZ33278.1, AIZ33641.1, AIZ34581.1, AIZ34583.1, lcdH, AIZ34585.1, AIZ34733.1, AIZ34894.1, AIZ35092.1 -> Mixed, incl. Aminobenzoate degradation, and Carnitine catabolic process
AIZ32577.1, AIZ33273.1, AIZ33274.1, AIZ33275.1, AIZ33276.1, AIZ33277.1, AIZ33278.1, AIZ33641.1, AIZ34581.1, AIZ34583.1, lcdH, AIZ34585.1 -> Aminobenzoate degradation, and Carnitine catabolic process
AIZ32577.1, AIZ33276.1, AIZ33277.1, AIZ33278.1, AIZ33641.1 -> Aminobenzoate degradation
